DTTP biosynthesis in Intestinirhabdus alba

Class: Pyrimidine metabolism. Proteins placed by automatic annotation (unreviewed entries).

Member: thymidylate synthase (EC 2.1.1.45). Genes: thyA (GJV78_03290, A0A6L6IH79)
  dUMP + (6R)-5,10-methylene-5,6,7,8-tetrahydrofolate = 7,8-dihydrofolate + dTMP [RHEA:12104]
